One subsystem of EMBL GEMs Leptolyngbya boryana dg5, a genome-scale metabolic model of Leptolyngbya boryana dg5: 6 reactions and 4 genes.
The model file names no subsystems; reactions are grouped by the subsystem or pathway that their identifiers have in BiGG, VMH, KEGG or MetaCyc, so a group may be only a fragment of its pathway.

1. Oxygen Independent coproporphyrinogen-III oxidase
   2 S-Adenosyl-L-methionine + Coproporphyrinogen III + 2 NADPH + 2 Ferredoxin (oxidized form 4:2) => 2 CO2 + 2 5'-Deoxyadenosine + 2 H+ + 2 L-Methionine + 2 NADP+ + Protoporphyrinogen IX + 2 Ferredoxin (reduced form 4:2)  (cytosol)
   Genes: WP_017285873.1

2. Hydroxymethylpyrimidine kinase (CTP)
   4-Amino-5-hydroxymethyl-2-methylpyrimidine + CTP => 4-Amino-2-methyl-5-phosphomethylpyrimidine + CDP + H+  (cytosol)
   Genes: WP_017288541.1

3. Hydroxymethylpyrimidine kinase (UTP)
   4-Amino-5-hydroxymethyl-2-methylpyrimidine + UTP => 4-Amino-2-methyl-5-phosphomethylpyrimidine + H+ + UDP  (cytosol)
   Genes: WP_017288541.1

4. Hydroxymethylpyrimidine kinase (GTP)
   4-Amino-5-hydroxymethyl-2-methylpyrimidine + GTP => 4-Amino-2-methyl-5-phosphomethylpyrimidine + GDP + H+  (cytosol)
   Genes: WP_017288541.1

5. 5,10-methylenetetrahydrofolate reductase (FADH2), EC 1.7.99.5
   FADH2 + H+ + 5,10-Methylenetetrahydrofolate => 5-Methyltetrahydrofolate + FAD  (cytosol)
   Genes: WP_017288458.1

6. Phosphopantothenate-cysteine ligase, EC 6.3.2.5
   D-4'-Phosphopantothenate + CTP + L-Cysteine => N-((R)-4-Phosphopantothenoyl)-L-cysteine + CDP + H+ + Phosphate  (cytosol)
   Genes: WP_017287724.1

Genes: WP_017285873.1, WP_017288541.1, WP_017288458.1, WP_017287724.1

Subsystem: Vitamins and Cofactor Biosynthesis